Lysine metabolism in Derxia lacustris HL 12
Subsystem of EMBL GEMs Derxia lacustris HL 12, a genome-scale metabolic model of Derxia lacustris HL 12. It holds 6 reactions and 5 genes.
The model file names no subsystems; reactions are grouped by the subsystem or pathway that their identifiers have in BiGG, VMH, KEGG or MetaCyc, so a group may be only a fragment of its pathway.

- L-Lysine + O2 => CO2 + H+ + H2O + 5-Aminopentanamide in the cytosol. Lysine oxygenase (EC 1.13.12.2), encoded by WP_085316808.1.
- H2O + 5-Aminopentanamide => 5-Aminopentanoate + Ammonia in the cytosol. APENTAMAH (EC 3.5.1.30), no gene assigned.
- 2-Oxoglutarate + 5-Aminopentanoate <=> L-Glutamate + 5-Oxopentanoate in the cytosol. 5-aminopentanoate:2-oxoglutarate aminotransferase (EC 2.6.1.48), encoded by WP_085315651.1.
- H2O + NAD+ + 5-Oxopentanoate => 2 H+ + NADH + Glutarate in the cytosol. Glutarate-semialdehyde:NAD+ oxidoreductase (EC 1.2.1.20), encoded by WP_085314500.1 or WP_085315652.1.
- ATP + CoA + Glutarate => ADP + Phosphate + Glutaryl-CoA in the cytosol. Glutaryl-CoA synthetase (EC 6.2.1.6), encoded by WP_085314443.1.
- FAD + H+ + Glutaryl-CoA => Crotonoyl-CoA + CO2 + FADH2 in the cytosol. Glutaryl-CoA dehydrogenase (citosol) (EC 1.3.99.7), no gene assigned.

Genes: WP_085315651.1, WP_085314443.1, WP_085316808.1, WP_085314500.1, WP_085315652.1